A KEGG organism pathway
Organism: Panthera tigris altaica (Amur tiger) (Eukaryotes > Animals > Mammals > Carnivora)
The steps and any description are KEGG's general ones. This genome's genes are matched to them by orthology.

Reactions:
- Phenylacetyl-CoA => Phenylacetylglycine. Phenylacetyl-CoA + Glycine <=> Phenylacetylglycine + CoA (R05841, EC 2.3.1.192). Catalysed by glycine N-phenylacetyltransferase: 102966488.
- Phenylpyruvate <=> L-Phenylalanine. L-Phenylalanine + 2-Oxoglutarate <=> Phenylpyruvate + L-Glutamate (R00694, EC 2.6.1.1, 2.6.1.5). Catalysed by tyrosine aminotransferase: TAT (102948951); aspartate aminotransferase, cytoplasmic: GOT1L1 (102951839), GOT1 (102971975); aspartate aminotransferase, mitochondrial: GOT2 (102964554).
- Phenylpyruvate => 2-Hydroxyphenylacetate. Phenylpyruvate + Oxygen <=> 2-Hydroxyphenylacetate + CO2 (R01372, EC 1.13.11.27). Catalysed by 4-hydroxyphenylpyruvate dioxygenase: HPD (102971868).
- Phenylacetaldehyde <=> Phenylacetic acid. Phenylacetaldehyde + NAD+ + H2O <=> Phenylacetic acid + NADH + H+ (R02536, EC 1.2.1.5). Catalysed by aldehyde dehydrogenase (NAD(P)+): ALDH3A1 (102953099), ALDH3B2 (102964294), ALDH3B1 (102969525).
- Phenylacetaldehyde <=> Phenylacetic acid. Phenylacetaldehyde + NADP+ + H2O <=> Phenylacetic acid + NADPH + H+ (R02537, EC 1.2.1.5). Catalysed by aldehyde dehydrogenase (NAD(P)+): ALDH3A1, ALDH3B2, ALDH3B1.
- Phenylpyruvate <=> 2-Hydroxy-3-phenylpropenoate (R01378, EC 5.3.2.1). Catalysed by phenylpyruvate tautomerase: MIF (102955799).
- L-Phenylalanine => Phenylpyruvate. L-Phenylalanine + H2O + Oxygen <=> Phenylpyruvate + Ammonia + Hydrogen peroxide (R00689, EC 1.4.3.2). Catalysed by L-amino-acid oxidase: IL4I1 (102958405), 107179172.
- L-Phenylalanine => Phenethylamine. L-Phenylalanine <=> Phenethylamine + CO2 (R00699, EC 4.1.1.28). Catalysed by aromatic-L-amino-acid/L-tryptophan decarboxylase: DDC (102955370).
- Phenethylamine <=> Phenylacetaldehyde. Phenethylamine + Oxygen + H2O <=> Phenylacetaldehyde + Ammonia + Hydrogen peroxide (R02613, EC 1.4.3.21, 1.4.3.4). Catalysed by monoamine oxidase: MAOB (102961494), MAOA (102961954); primary-amine oxidase: 102950796, 102951108, AOC2 (102963389).
- L-Phenylalanine => L-Tyrosine. Tetrahydrobiopterin + L-Phenylalanine + Oxygen <=> Dihydrobiopterin + L-Tyrosine + H2O (R01795, EC 1.14.16.1). Catalysed by phenylalanine-4-hydroxylase: PAH (102972479).

Name of this pathway: Phenylalanine metabolism - Panthera tigris altaica (Amur tiger)
KEGG pathway ptg00360
Class: Metabolism > Amino acid metabolism
